A KEGG organism pathway
Organism: Brevibacterium casei (Prokaryotes > Bacteria > Actinomycetota > Brevibacterium)
Derived from the reference map by orthology, which does not show that the pathway is active here.
Only part of this genome's gene assignments is listed here.

Reaction sequence 1:
1. IMP => N6-(1,2-Dicarboxyethyl)-AMP. GTP + IMP + L-Aspartate <=> GDP + Orthophosphate + N6-(1,2-Dicarboxyethyl)-AMP (R01135, EC 6.3.4.4). Catalysed by adenylosuccinate synthase: I6G59_06310.
2. N6-(1,2-Dicarboxyethyl)-AMP => AMP. N6-(1,2-Dicarboxyethyl)-AMP <=> Fumarate + AMP (R01083, EC 4.3.2.2). Catalysed by adenylosuccinate lyase: purB (I6G59_02985).
3. AMP <=> ADP. ATP + AMP <=> 2 ADP (R00127, EC 2.7.4.3). Catalysed by adenylate kinase: I6G59_08975.
4. ADP <=> ATP. ATP + NDP <=> ADP + Nucleoside triphosphate (R00331, EC 2.7.4.6). Catalysed by nucleoside-diphosphate kinase: ndk (I6G59_11615).

Reaction sequence 2:
1. ADP => dADP. dADP + Thioredoxin disulfide + H2O <=> Thioredoxin + ADP (R02017, EC 1.17.4.1). Catalysed by ribonucleoside-diphosphate reductase alpha chain: nrdE (I6G59_17000); ribonucleoside-diphosphate reductase beta chain: nrdF (I6G59_16995).
2. dADP <=> dATP. ATP + dADP <=> ADP + dATP (R01137, EC 2.7.4.6). Catalysed by nucleoside-diphosphate kinase: ndk.
3. New starting compound: GDP => dGDP. dGDP + Thioredoxin disulfide + H2O <=> GDP + Thioredoxin (R02019, EC 1.17.4.1). Catalysed by ribonucleoside-diphosphate reductase alpha chain: nrdE; ribonucleoside-diphosphate reductase beta chain: nrdF.
4. dGDP <=> dGTP. ATP + dGDP <=> ADP + dGTP (R01857, EC 2.7.4.6). Catalysed by nucleoside-diphosphate kinase: ndk.
5. New starting compound: CDP => dCDP. dCDP + Thioredoxin disulfide + H2O <=> Thioredoxin + CDP (R02024, EC 1.17.4.1). Catalysed by ribonucleoside-diphosphate reductase alpha chain: nrdE; ribonucleoside-diphosphate reductase beta chain: nrdF.
6. dCDP => dCTP. ATP + dCDP <=> ADP + dCTP (R02326, EC 2.7.4.6). Catalysed by nucleoside-diphosphate kinase: ndk.
7. New starting compound: UDP => dUDP. dUDP + Thioredoxin disulfide + H2O <=> Thioredoxin + UDP (R02018, EC 1.17.4.1). Catalysed by ribonucleoside-diphosphate reductase alpha chain: nrdE; ribonucleoside-diphosphate reductase beta chain: nrdF.
8. dUDP => dUTP. ATP + dUDP <=> ADP + dUTP (R02331, EC 2.7.4.6). Catalysed by nucleoside-diphosphate kinase: ndk.

Reaction sequence 3 (genes listed for only part of it):
1. 5-Phospho-alpha-D-ribose 1-diphosphate + L-Glutamine => 5-Phosphoribosylamine. Reaction R01072.
2. 5-Phosphoribosylamine => 5'-Phosphoribosylglycinamide. ATP + 5-Phosphoribosylamine + Glycine <=> ADP + Orthophosphate + 5'-Phosphoribosylglycinamide (R04144, EC 6.3.4.13). Catalysed by phosphoribosylamine---glycine ligase: purD (I6G59_06635).
3. 5'-Phosphoribosylglycinamide => 5'-Phosphoribosyl-N-formylglycinamide. Reaction R04325 or R06974.
4. 5'-Phosphoribosyl-N-formylglycinamide => 2-(Formamido)-N1-(5'-phosphoribosyl)acetamidine. ATP + 5'-Phosphoribosyl-N-formylglycinamide + L-Glutamine + H2O <=> ADP + Orthophosphate + 2-(Formamido)-N1-(5'-phosphoribosyl)acetamidine + L-Glutamate (R04463, EC 6.3.5.3). Catalysed by phosphoribosylformylglycinamidine synthase subunit PurS: purS (I6G59_06595); phosphoribosylformylglycinamidine synthase subunit PurQ / glutaminase: purQ (I6G59_06590); phosphoribosylformylglycinamidine synthase subunit PurL: purL (I6G59_06475).
5. 2-(Formamido)-N1-(5'-phosphoribosyl)acetamidine => Aminoimidazole ribotide. Reaction R04208.
6. Aminoimidazole ribotide => 5-Carboxyamino-1-(5-phospho-D-ribosyl)imidazole. ATP + Aminoimidazole ribotide + HCO3- <=> ADP + Orthophosphate + 5-Carboxyamino-1-(5-phospho-D-ribosyl)imidazole (R07404, EC 6.3.4.18). Catalysed by 5-(carboxyamino)imidazole ribonucleotide synthase: I6G59_10065.
7. 5-Carboxyamino-1-(5-phospho-D-ribosyl)imidazole <=> 1-(5-Phospho-D-ribosyl)-5-amino-4-imidazolecarboxylate (R07405, EC 5.4.99.18). Catalysed by 5-(carboxyamino)imidazole ribonucleotide mutase: purE (I6G59_10070).
8. 1-(5-Phospho-D-ribosyl)-5-amino-4-imidazolecarboxylate <=> 1-(5'-Phosphoribosyl)-5-amino-4-(N-succinocarboxamide)-imidazole. Reaction R04591.
9. 1-(5'-Phosphoribosyl)-5-amino-4-(N-succinocarboxamide)-imidazole <=> 1-(5'-Phosphoribosyl)-5-amino-4-imidazolecarboxamide. 1-(5'-Phosphoribosyl)-5-amino-4-(N-succinocarboxamide)-imidazole <=> Fumarate + 1-(5'-Phosphoribosyl)-5-amino-4-imidazolecarboxamide (R04559, EC 4.3.2.2). Catalysed by adenylosuccinate lyase: purB.
10. 1-(5'-Phosphoribosyl)-5-amino-4-imidazolecarboxamide => 1-(5'-Phosphoribosyl)-5-formamido-4-imidazolecarboxamide. 10-Formyltetrahydrofolate + 1-(5'-Phosphoribosyl)-5-amino-4-imidazolecarboxamide <=> Tetrahydrofolate + 1-(5'-Phosphoribosyl)-5-formamido-4-imidazolecarboxamide (R04560, EC 2.1.2.3). Catalysed by phosphoribosylaminoimidazolecarboxamide formyltransferase / IMP cyclohydrolase: purH (I6G59_09300).
11. 1-(5'-Phosphoribosyl)-5-formamido-4-imidazolecarboxamide <=> IMP. IMP + H2O <=> 1-(5'-Phosphoribosyl)-5-formamido-4-imidazolecarboxamide (R01127, EC 3.5.4.10). Catalysed by phosphoribosylaminoimidazolecarboxamide formyltransferase / IMP cyclohydrolase: purH.

Reaction sequence 4 (genes listed for only part of it):
1. AMP => IMP. Reaction R00181.
2. IMP => Inosine. IMP + H2O <=> Inosine + Orthophosphate (R01126, EC 3.1.3.5). Catalysed by 5'-nucleotidase: I6G59_07960.
3. From the substrate of step 1: AMP => Adenosine. AMP + H2O <=> Adenosine + Orthophosphate (R00183, EC 3.1.3.5). Catalysed by 5'-nucleotidase: I6G59_07960.
4. Adenosine => Inosine. Adenosine + H2O <=> Inosine + Ammonia (R01560, EC 3.5.4.4). Catalysed by adenosine deaminase: I6G59_16485; purine-nucleoside/S-methyl-5'-thioadenosine phosphorylase / adenosine deaminase: pgeF (I6G59_14150).
5. Inosine <=> Hypoxanthine. Inosine + Orthophosphate <=> Hypoxanthine + alpha-D-Ribose 1-phosphate (R01863, EC 2.4.2.1). Catalysed by purine-nucleoside/S-methyl-5'-thioadenosine phosphorylase / adenosine deaminase: pgeF.
6. Hypoxanthine => Xanthine. Hypoxanthine + NAD+ + H2O <=> Xanthine + NADH + H+ (R01768, EC 1.17.1.4). Catalysed by xanthine dehydrogenase large subunit: xdhB (I6G59_07210).
7. Xanthine => Urate. Xanthine + NAD+ + H2O <=> Urate + NADH + H+ (R02103, EC 1.17.1.4). Catalysed by xanthine dehydrogenase large subunit: xdhB.

Reaction sequence 5 (genes listed for only part of it):
1. Xanthine => Urate. Reaction R02103 (xdhB), as in step 7 of reaction sequence 4.
2. Urate => 5-Hydroxyisourate. Urate + Oxygen + H2O <=> 5-Hydroxyisourate + Hydrogen peroxide (R02106, EC 1.7.3.3). Catalysed by urate oxidase: pucL (I6G59_07265).
3. 5-Hydroxyisourate => 5-Hydroxy-2-oxo-4-ureido-2,5-dihydro-1H-imidazole-5-carboxylate. 5-Hydroxyisourate + H2O <=> 5-Hydroxy-2-oxo-4-ureido-2,5-dihydro-1H-imidazole-5-carboxylate (R06601, EC 3.5.2.17). Catalysed by 5-hydroxyisourate hydrolase: uraH (I6G59_07260).
4. 5-Hydroxy-2-oxo-4-ureido-2,5-dihydro-1H-imidazole-5-carboxylate => (S)-Allantoin. 5-Hydroxy-2-oxo-4-ureido-2,5-dihydro-1H-imidazole-5-carboxylate <=> (S)-Allantoin + CO2 (R06604, EC 4.1.1.97). Catalysed by 2-oxo-4-hydroxy-4-carboxy-5-ureidoimidazoline decarboxylase: uraD (I6G59_07255).
5. (S)-Allantoin <=> Allantoate. (S)-Allantoin + H2O <=> Allantoate (R02425, EC 3.5.2.5). Catalysed by allantoinase: allB (I6G59_07240).
6. Allantoate <=> Urea. Reaction R02422.

Reaction sequence 6 (genes listed for only part of it):
1. GMP => Guanosine. GMP + H2O <=> Guanosine + Orthophosphate (R01227, EC 3.1.3.5). Catalysed by 5'-nucleotidase: I6G59_07960.
2. Guanosine <=> Guanine. Guanosine + Orthophosphate <=> Guanine + alpha-D-Ribose 1-phosphate (R02147, EC 2.4.2.1). Catalysed by purine-nucleoside/S-methyl-5'-thioadenosine phosphorylase / adenosine deaminase: pgeF.
3. Guanine => Xanthine. Reaction R01676.
4. Xanthine => Urate. Reaction R02103 (xdhB), as in step 7 of reaction sequence 4.

Reaction sequence 7 (genes listed for only part of it):
1. IMP => Xanthosine 5'-phosphate. Reaction R01130.
2. Xanthosine 5'-phosphate => GMP. Reaction R01230 or R01231.
3. GMP <=> GDP. ATP + GMP <=> ADP + GDP (R00332, EC 2.7.4.8). Catalysed by guanylate kinase: gmk (I6G59_13405).
4. GDP <=> GTP. ATP + GDP <=> ADP + GTP (R00330, EC 2.7.4.6). Catalysed by nucleoside-diphosphate kinase: ndk.

Further reactions:
* Hypoxanthine => IMP. IMP + Diphosphate <=> Hypoxanthine + 5-Phospho-alpha-D-ribose 1-diphosphate (R01132, EC 2.4.2.8). Catalysed by hypoxanthine phosphoribosyltransferase: hpt (I6G59_08090).
* dAMP <=> dADP. ATP + dAMP <=> ADP + dADP (R01547, EC 2.7.4.3). Catalysed by adenylate kinase: I6G59_08975.
* dAMP <=> Deoxyadenosine. dAMP + H2O <=> Deoxyadenosine + Orthophosphate (R02088, EC 3.1.3.5). Catalysed by 5'-nucleotidase: I6G59_07960.
* Deoxyadenosine => Deoxyinosine. Deoxyadenosine + H2O <=> Deoxyinosine + Ammonia (R02556, EC 3.5.4.4). Catalysed by adenosine deaminase: I6G59_16485.
* Inosine => Hypoxanthine. Inosine + H2O <=> Hypoxanthine + D-Ribose (R01770, EC 3.2.2.1). Catalysed by purine nucleosidase: I6G59_10575.
* Adenosine => Adenine. Adenosine + H2O <=> Adenine + D-Ribose (R01245, EC 3.2.2.1). Catalysed by purine nucleosidase: I6G59_10575.
* Adenosine <=> Adenine. Adenosine + Orthophosphate <=> Adenine + alpha-D-Ribose 1-phosphate (R01561, EC 2.4.2.1). Catalysed by purine-nucleoside/S-methyl-5'-thioadenosine phosphorylase / adenosine deaminase: pgeF.
* Xanthine => Xanthosine 5'-phosphate. Xanthosine 5'-phosphate + Diphosphate <=> Xanthine + 5-Phospho-alpha-D-ribose 1-diphosphate (R02142, EC 2.4.2.8). Catalysed by hypoxanthine phosphoribosyltransferase: hpt.
* Xanthosine 5'-phosphate => Xanthosine. Xanthosine 5'-phosphate + H2O <=> Xanthosine + Orthophosphate (R02719, EC 3.1.3.5). Catalysed by 5'-nucleotidase: I6G59_07960.
* Xanthosine => Xanthine. Xanthosine + H2O <=> Xanthine + D-Ribose (R02143, EC 3.2.2.1). Catalysed by purine nucleosidase: I6G59_10575.
* (S)-Allantoin <=> (R)(-)-Allantoin (R03925, EC 5.1.99.3). Catalysed by allantoin racemase: I6G59_09985.
* Urea => HCO3- + Ammonia. Urea + 2 H2O <=> HCO3- + 2 Ammonia (R13420, EC 3.5.1.5). Catalysed by urease subunit beta: ureB (I6G59_01855).
* Guanosine => Guanine. Guanosine + H2O <=> Guanine + D-Ribose (R01677, EC 3.2.2.1). Catalysed by purine nucleosidase: I6G59_10575.
* Guanine => GMP. GMP + Diphosphate <=> Guanine + 5-Phospho-alpha-D-ribose 1-diphosphate (R01229, EC 2.4.2.8). Catalysed by hypoxanthine phosphoribosyltransferase: hpt.
* dGTP => dGMP. dGTP + H2O <=> dGMP + Diphosphate (R01855, EC 3.6.1.-). Catalysed by XTP/dITP diphosphohydrolase: rdgB (I6G59_09250).
* dGMP <=> Deoxyguanosine. dGMP + H2O <=> Deoxyguanosine + Orthophosphate (R01968, EC 3.1.3.5). Catalysed by 5'-nucleotidase: I6G59_07960.
* dGMP <=> dGDP. ATP + dGMP <=> ADP + dGDP (R02090, EC 2.7.4.8). Catalysed by guanylate kinase: gmk.
* N6-Succino-2-amino-2'-deoxyadenylate => dZMP. N6-Succino-2-amino-2'-deoxyadenylate <=> dZMP + Fumarate (R12851, EC 4.3.2.2). Catalysed by adenylosuccinate lyase: purB.
* dZMP => dZDP. dZMP + ATP <=> dZDP + ADP (R12852, EC 2.7.4.8). Catalysed by guanylate kinase: gmk.
* dZDP => dZTP. dZDP + ATP <=> dZTP + ADP (R12853, EC 2.7.4.6). Catalysed by nucleoside-diphosphate kinase: ndk.
* IDP <=> ITP. ATP + IDP <=> ADP + ITP (R00722, EC 2.7.4.6). Catalysed by nucleoside-diphosphate kinase: ndk.
* ITP => IMP. ITP + H2O <=> IMP + Diphosphate (R00720, EC 3.6.1.66). Catalysed by XTP/dITP diphosphohydrolase: rdgB.
* XTP => Xanthosine 5'-phosphate. XTP + H2O <=> Xanthosine 5'-phosphate + Diphosphate (R02720, EC 3.6.1.66). Catalysed by XTP/dITP diphosphohydrolase: rdgB.
* dIDP <=> dITP. ATP + dIDP <=> ADP + dITP (R03530, EC 2.7.4.6). Catalysed by nucleoside-diphosphate kinase: ndk.
* dITP => 2'-Deoxyinosine 5'-phosphate. dITP + H2O <=> 2'-Deoxyinosine 5'-phosphate + Diphosphate (R03531, EC 3.6.1.66). Catalysed by XTP/dITP diphosphohydrolase: rdgB.
* Sulfate => Adenylyl sulfate. ATP + Sulfate <=> Diphosphate + Adenylyl sulfate (R00529, EC 2.7.7.4). Catalysed by sulfate adenylyltransferase subunit 1: I6G59_08645; sulfate adenylyltransferase subunit 2: cysD (I6G59_08640).

This pathway is Purine metabolism - Brevibacterium casei.
KEGG pathway bcau00230
Class: Metabolism > Nucleotide metabolism

Modules complete in this genome:
* Adenine ribonucleotide biosynthesis, IMP => ADP,ATP (M00049)
* Deoxyribonucleotide biosynthesis, ADP/GDP/CDP/UDP => dATP/dGTP/dCTP/dUTP (M00053)
